# Styrene degradation - Metabacillus sp. B2-18
KEGG pathway mebz00643
Organism: Metabacillus sp. B2-18 (Prokaryotes > Bacteria > Bacilli > Metabacillus)
Genes are placed on KEGG's reference pathway by orthology. The organism may not use every step.
Class: Metabolism > Xenobiotics biodegradation and metabolism

Reactions:
- Acrylamide => Acrylic acid. Acrylic acid + Ammonia <=> Acrylamide + H2O (R05551, EC 3.5.1.4). Catalysed by amidase: LPC09_05560, LPC09_06465, LPC09_21460.
- 3-Vinylcatechol => 2-Hydroxy-6-oxoocta-2,4,7-trienoate. 3-Vinylcatechol + Oxygen <=> 2-Hydroxy-6-oxoocta-2,4,7-trienoate (R05404, EC 1.13.11.2). Catalysed by catechol 2,3-dioxygenase: LPC09_10640.
- 2-Phenylacetamide => Phenylacetic acid. 2-Phenylacetamide + H2O <=> Phenylacetic acid + Ammonia (R02540, EC 3.5.1.4). Catalysed by amidase: LPC09_05560, LPC09_06465, LPC09_21460.
